One subsystem of Gut microbiome atlas model msp_1526, a genome-scale metabolic model of unclassified Succinatimonas (metagenomic species pangenome msp_1526): 11 reactions.
The model file names no subsystems; reactions are grouped by the subsystem or pathway that their identifiers have in BiGG, VMH, KEGG or MetaCyc, so a group may be only a fragment of its pathway.

- 2 5-Aminolevulinate -> 2 H2O + H+ + Porphobilinogen in the cytosol. 5-Aminolevulinate hydro-lyase(adding 5-aminolevulinate and (EC 4.2.1.24), no gene assigned.
- H2O + 4 Porphobilinogen -> 4 NH3 + Hydroxymethylbilane in the cytosol. Porphobilinogen ammonia-lyase (polymerizing) (EC 2.5.1.61, 4.3.1.8), no gene assigned.
- Hydroxymethylbilane <-> H2O + UroporphyrinogenIII in the cytosol. Hydroxymethylbilane hydro-lyase(cyclizing) (EC 4.2.1.75), no gene assigned.
- Protoporphyrin + Fe2+ -> Heme + 2 H+ in the cytosol. Protoporphyrin ferro-lyase (EC 4.99.1.1), no gene assigned.
- 5-Aminolevulinate <-> L-Glutamate1-semialdehyde in the cytosol. (S)-4-Amino-5-oxopentanoate 4,5-aminomutase (EC 5.4.3.8), no gene assigned.
- NADPH + H+ + L-Glutamyl-tRNA-Glu <-> NADP + L-Glutamate1-semialdehyde + tRNA-Glu in the cytosol. L-glutamate-semialdehyde: NADP+ (EC 1.2.1.70), no gene assigned.
- ATP + L-Glutamate + H+ + tRNA-Glu -> PPi + AMP + L-Glutamyl-tRNA-Glu in the cytosol. L-Glutamate:tRNA(Glu) ligase (AMP-forming) (EC 6.1.1.17, 6.1.1.24), no gene assigned.
- Nicotinate ribonucleotide + Dimethylbenzimidazole <-> H+ + Niacin + alpha-Ribazole 5'-phosphate in the cytosol. Nicotinate-nucleotide:dimethylbenzimidazole (EC 2.4.2.21), no gene assigned.
- 2 S-Adenosyl-L-methionine + Precorrin 6B <-> CO2 + 2 S-Adenosyl-homocysteine + 2 H+ + Precorrin 8 in the cytosol. S-Adenosyl-L-methionine:1-precorrin-6Y C5,15-methyltransferase (EC 2.1.1.132), no gene assigned.
- alpha-Ribazole + Adenosylcobinamide-GDP <-> GMP + Calomide in the cytosol. Adenosylcobalamin 5'-phosphate synthase (EC 2.7.8.26), no gene assigned.
- 2 S-Adenosyl-L-methionine + CoproporphyrinogenIII <-> 2 CO2 + 2 L-Methionine + ProtoporphyrinogenIX + 2 5'-Deoxyadenosine in the cytosol. coproporphyrinogen-III:S-adenosyl-L-methionine (EC 1.3.99.22), no gene assigned.

Subsystem: Porphyrin and chlorophyll metabolism